A KEGG organism pathway
Organism: Anguilla anguilla (European eel) (Eukaryotes > Animals > Fishes > other Teleostei)
Genes are placed on KEGG's reference pathway by orthology. The organism may not use every step.

## Reaction sequence 1 (genes listed for only part of it)
(1) D-Glucose 1-phosphate => UDP-glucose. UTP + D-Glucose 1-phosphate <=> Diphosphate + UDP-glucose (R00289, EC 2.7.7.9). Catalysed by UTP--glucose-1-phosphate uridylyltransferase: ugp2b (118217891), 118220594.
(2) UDP-glucose => Amylose. UDP-glucose + Amylose <=> UDP + Amylose (R00292, EC 2.4.1.11). Catalysed by glycogen synthase: gys1 (118216521), 118221059, gys2 (118231262); glycogenin: gyg2 (118214198), gyg1b (118226351), gyg1a (118229350).
(3) From the substrate of step 1: D-Glucose 1-phosphate => ADP-glucose. Reaction R00948. No gene is listed for this step.
(4) ADP-glucose => Amylose. Reaction R02421. No gene is listed for this step.
(5) Amylose <=> Starch (R02110, EC 2.4.1.18). Catalysed by 1,4-alpha-glucan branching enzyme: gbe1b (118209626), 118235734.

## Reaction sequence 2
(1) Starch => D-Glucose 1-phosphate. Starch + Orthophosphate <=> Amylose + D-Glucose 1-phosphate (R02111, EC 2.4.1.1). Catalysed by glycogen phosphorylase: pygb (118217614), 118223638, pygl (118225920), 118234927; glycogen debranching enzyme: 118226618, agla (118230160).
(2) D-Glucose 1-phosphate <=> D-Glucose 6-phosphate (R08639, EC 5.4.2.2). Catalysed by phosphoglucomutase: pgm1 (118226301), 118230357.

## Further reactions
  D-Glucose => D-Glucose 6-phosphate. ATP + D-Glucose <=> ADP + D-Glucose 6-phosphate (R00299, EC 2.7.1.1, 2.7.1.2). Catalysed by hexokinase: hk2 (118206536), 118217834, hkdc1 (118217835), 118220727, 118235402; glucokinase: gck (118206764), 118212896.
  D-Glucose 6-phosphate => D-Glucose. D-Glucose 6-phosphate + H2O <=> D-Glucose + Orthophosphate (R00303, EC 3.1.3.9). Catalysed by glucose-6-phosphatase: g6pc3 (118218920), 118221209, g6pca.1 (118221210), 118221882.
  alpha,alpha-Trehalose => D-Glucose. alpha,alpha-Trehalose + H2O <=> 2 D-Glucose (R00010, EC 3.2.1.28). Catalysed by alpha,alpha-trehalase: treh (118209114).
  D-Glucose 6-phosphate <=> D-Fructose 6-phosphate (R00771, EC 5.3.1.9). Catalysed by glucose-6-phosphate isomerase: gpib (118215499), 118227042.
  Cellobiose => D-Glucose. Cellobiose + H2O <=> 2 D-Glucose (R00306, EC 3.2.1.21). Catalysed by beta-glucosidase: gba3 (118231191).
  Cellodextrin => Cellobiose + D-Glucose. Cellodextrin + (n-2) H2O <=> (n-2) D-Glucose + Cellobiose (R02887, EC 3.2.1.21). Catalysed by beta-glucosidase: gba3.
  Starch => D-Glucose. Starch + H2O <=> D-Glucose + Starch (R01790, EC 3.2.1.3). Catalysed by maltase-glucoamylase: si (118210249).
  Starch <=> Dextrin + Maltose (R02112, EC 3.2.1.1). Catalysed by alpha-amylase: 118226093, amy2a (118228779).
  Maltose => D-Glucose. Maltose + H2O <=> 2 D-Glucose (R00028, EC 3.2.1.20). Catalysed by maltase-glucoamylase: si; lysosomal alpha-glucosidase: gaa (118216332), si:ch73-12o23.1 (118221225); neutral alpha-glucosidase C: ganc (118208895).
  Dextrin => D-Glucose. Dextrin + H2O <=> D-Glucose + Dextrin (R01791, EC 3.2.1.3). Catalysed by maltase-glucoamylase: si.
  Maltodextrin => Maltose. Maltodextrin + H2O <=> Maltose (R11262, EC 3.2.1.1). Catalysed by alpha-amylase: 118226093, amy2a.
  UDP-glucose => D-Glucose 1-phosphate. UDP-glucose + H2O <=> UMP + D-Glucose 1-phosphate (R00287, EC 3.6.1.9). Catalysed by ectonucleotide pyrophosphatase/phosphodiesterase family member 1/3: 118209699, enpp1 (118230740).
  Sucrose => D-Glucose + D-Fructose. Sucrose + H2O <=> D-Fructose + D-Glucose (R00801, EC 3.2.1.20). Catalysed by maltase-glucoamylase: si; lysosomal alpha-glucosidase: gaa, si:ch73-12o23.1; neutral alpha-glucosidase C: ganc.
  D-Fructose => D-Fructose 6-phosphate. ATP + D-Fructose <=> ADP + D-Fructose 6-phosphate (R00760, EC 2.7.1.1). Catalysed by hexokinase: hk2, 118217834, hkdc1, 118220727, 118235402.
  beta-D-Glucoside => D-Glucose. beta-D-Glucoside + H2O <=> D-Glucose + ROH (R03527, EC 3.2.1.21). Catalysed by beta-glucosidase: gba3.

## Other genes on the map
  pgm2 (118226794): phosphoglucomutase-2 [K15779; EC 5.4.2.2, 5.4.2.7]

The pathway described above: Starch and sucrose metabolism - Anguilla anguilla (European eel)
KEGG pathway aang00500
Class: Metabolism > Carbohydrate metabolism

## Modules complete in this genome
  Glycogen degradation, glycogen => glucose-6P (M00855)
  Glycogen biosynthesis, glucose-1P => glycogen/starch (M00854)
